MapMan bin: Protein biosynthesis > ribosome biogenesis > rRNA biosynthesis > post-transcriptional rRNA modification > methylation > C/D small nucleolar ribonucleoprotein (snoRNP) rRNA methylation complex > snoRNP scaffold component Nop58
Species: Glycine max
Database: MapMan bin assignment (MapMan store resource 533)
Identifier: 17.1.1.2.1.5.3
Parent bin: Protein biosynthesis > ribosome biogenesis > rRNA biosynthesis > post-transcriptional rRNA modification > methylation > C/D small nucleolar ribonucleoprotein (snoRNP) rRNA methylation complex

Genes assigned to this bin (2):
- LOC100775301 (probable nucleolar protein 5-2)
- LOC100784721 (probable nucleolar protein 5-2)
